Organism: Penicillium antarcticum. Proteins placed by automatic annotation (unreviewed entries).

Other members. Genes: PENANT_c033G01900 (A0A1V6PUN4), PENANT_c009G11436 (A0A1V6Q9A4)

Pathway: selenocysteinyl-tRNA(Sec) biosynthesis (aminoacyl-trna biosynthesis) in Penicillium antarcticum.
